Organism: Triticum aestivum
Source: MapMan bin assignment (PLAZA 5.0)

Genes assigned to this bin (3):
- LOC123152551 (fanconi-associated nuclease 1 homolog)
- LOC123160377 (fanconi-associated nuclease 1 homolog)
- LOC123166999 (fanconi-associated nuclease 1 homolog)

MapMan bin: Cell cycle organisation > mitosis and meiosis > meiotic recombination > meiotic crossover > class II interference-insensitive crossover pathway > MUS81-independent pathway > endonuclease (FAN1)
Identifier: 13.3.5.5.2.2.1
Parent bin: Cell cycle organisation > mitosis and meiosis > meiotic recombination > meiotic crossover > class II interference-insensitive crossover pathway > MUS81-independent pathway
